L-histidine degradation into L-glutamate in Maylandia zebra

Class: Amino-acid degradation. Proteins placed by automatic annotation (unreviewed entries).

Sub-pathway: N-formimidoyl-L-glutamate from L-histidine
Step 1 of 3: histidine ammonia-lyase (EC 4.3.1.3). Genes: ENSMZEG00005006684.1 (A0A3P9BFZ6)
  L-histidine = trans-urocanate + NH4(+) [RHEA:21232]
Step 2 of 3: urocanate hydratase (EC 4.2.1.49). Genes: ENSMZEG00005009528.1 (A0A3P9BS28)
  4-imidazolone-5-propanoate = trans-urocanate + H2O [RHEA:13101]
Step 3 of 3: imidazolonepropionase (EC 3.5.2.7). Genes: ENSMZEG00005014640.1 (A0A3P9CCE9)
  4-imidazolone-5-propanoate + H2O = N-formimidoyl-L-glutamate [RHEA:23660]

Not placed at a step:
Other members. Genes: ENSMZEG00005013671.1 (A0A3P9C7G3)
